# Cell cycle organisation > mitosis and meiosis > chromosome segregation > kinetochore proteins > NDC80 outer kinetochore complex > component SPC25

Organism: Triticum aestivum
Source: MapMan bin assignment (PLAZA 5.0)

Genes assigned to this bin (5):
- LOC123059679 (kinetochore protein SPC25 homolog)
- LOC123072848 (kinetochore protein SPC25 homolog)
- LOC123075950 (kinetochore protein SPC25 homolog)
- LOC123104234 (kinetochore protein SPC25 homolog)
- LOC123179958 (kinetochore protein SPC25 homolog)

Identifier: 13.3.2.3.2.3
Parent bin: Cell cycle organisation > mitosis and meiosis > chromosome segregation > kinetochore proteins > NDC80 outer kinetochore complex
